Organism: Allomesorhizobium camelthorni. Proteins placed by automatic annotation (unreviewed entries).

Sub-pathway: XMP from IMP
Step 1 of 1: IMP dehydrogenase (EC 1.1.1.205). Genes: guaB (G6N73_03595, A0A6G4W7G6)
  IMP + NAD(+) + H2O = XMP + NADH + H(+) [RHEA:11708]

Pathway: XMP biosynthesis via de novo pathway (purine metabolism) in Allomesorhizobium camelthorni.
